One subsystem of AGORA2 Vibrio furnissii CIP 102972, a genome-scale metabolic model of Vibrio furnissii CIP 102972, version 2.01: 4 reactions and 4 genes.

1. (3S)-3-Hydroxyacyl-CoA:NAD+ oxidoreductase
   (Hydroxymethylphenyl)succinyl-CoA + NAD+ <-> Benzoylsuccinyl-CoA + H+ + NADH  (cytosol)
   Genes: VFA_RS09860 or VFA_RS20145

2. 3-Methylbenzaldehyde: NADP+ Oxidoreductase
   3-Methylbenzaldehyde + H2O + NADP+ <-> 2 H+ + m-toluate + NADPH  (cytosol)
   Genes: epd

3. benzaldehyde:NADP+ oxidoreductase
   Benzaldehyde + H2O + NADP+ <-> benzoate + 2 H+ + NADPH  (cytosol)
   Genes: epd

4. 4-Carboxymethyl-4-methylbut-2-en-1,4-olide methylmutase
   4-Methylmuconolactone <-> 3-Methylmuconolactone  (cytosol)
   Genes: purE

Subsystem: Toluene degradation